A KEGG organism pathway
Organism: Candidatus Absconditicoccus praedator (Prokaryotes > Bacteria > Bacteria incertae sedis > Absconditicoccus)
Derived from the reference map by orthology, which does not show that the pathway is active here.

Genes:
  secD (HLG78_04040): protein translocase subunit SecD [K12257]
  HLG78_01480: protein translocase subunit SecF [K03074]
  secE (HLG78_03880): preprotein translocase subunit SecE [K03073]
  secG (HLG78_04960): preprotein translocase subunit SecG [K03075]
  secY (HLG78_01295): preprotein translocase subunit SecY [K03076]
  HLG78_03705: membrane protein insertase YidC [K03217]
  secA (HLG78_02580): preprotein translocase subunit SecA [K03070; EC 7.4.2.8]

This pathway is Bacterial secretion system - Candidatus Absconditicoccus praedator.
KEGG pathway aprd03070
Class: Environmental Information Processing > Membrane transport

Gram-negative bacteria secrete a wide range of proteins whose functions include biogenesis of organelles, such as pilli and flagella, nutrient acquisition, virulence, and efflux of drugs and other toxins. Six distinct secretion systems have been shown to mediate protein export through the inner and outer membranes of Gram-negative bacteria. These pathways are highly conserved throughout the Gram-negative bacterial species. In Gram-positive bacteria, secreted proteins are commonly translocated across the single membrane by the Sec pathway or the two-arginine (Tat) pathway.
